Pentose and glucuronate interconversion in Klebsiella aerogenes KCTC 2190

Class: Carbohydrate metabolism. Proteins placed by automatic annotation (unreviewed entries).

Member: tagaturonate reductase (EC 1.1.1.58). Genes: uxaB (EAE_18645, A0A0H3FVN7)
  D-altronate + NAD(+) = keto-D-tagaturonate + NADH + H(+) [RHEA:17813]
Member: mannonate dehydratase (EC 4.2.1.8). Genes: uxuA (EAE_18865, A0A0H3FSM3), uxuA (EAE_24050, A0A0H3FV71)
  D-mannonate = 2-dehydro-3-deoxy-D-gluconate + H2O [RHEA:20097]
Member: glucuronate isomerase (EC 5.3.1.12). Genes: uxaC (EAE_04000, A0A0H3FK37)
  aldehydo-D-galacturonate = keto-D-tagaturonate [RHEA:27702]
  D-glucuronate = D-fructuronate [RHEA:13049]
